AGORA2 Turicibacter sanguinis ERR2230131: Purine catabolism
Organism: Turicibacter sanguinis ERR2230131
9 reactions and 9 genes.

1. 5aizc decarboxylase (5AIZCDC), EC 4.1.1.21
   5-amino-1-(5-phospho-D-ribosyl)imidazole-4-carboxylate + H+ => 5-amino-1-(5-phospho-D-ribosyl)imidazole + CO2  (cytosol)
   Genes: (ERR2230131.contigs.RAST.CDS.2561 and ERR2230131.contigs.RAST.CDS.2560) or ERR2230131.contigs.RAST.CDS.2560 or ERR2230131.contigs.RAST.CDS.2561

2. adenosine hydrolase (ADNUC), EC 3.2.2.8
   Adenosine + H2O => Adenine + D-ribose  (cytosol)
   Genes: ERR2230131.contigs.RAST.CDS.1020

3. Purine-Nucleoside Phosphorylase (Deoxyadenosine) (PUNP2), EC 2.4.2.1
   2-deoxyadenosine + phosphate <=> 2-Deoxy-D-ribose 1-phosphate + Adenine  (cytosol)
   Genes: ERR2230131.contigs.RAST.CDS.1845

4. Purine-Nucleoside Phosphorylase (Deoxyguanosine) (PUNP4), EC 2.4.2.1, 2.4.2.4
   Deoxyguanosine + phosphate <=> 2-Deoxy-D-ribose 1-phosphate + Guanine  (cytosol)
   Genes: ERR2230131.contigs.RAST.CDS.1845

5. Purine-Nucleoside Phosphorylase (Deoxyinosine) (PUNP6), EC 2.4.2.1, 2.4.2.4
   Deoxyinosine + phosphate <=> 2-Deoxy-D-ribose 1-phosphate + Hypoxanthine  (cytosol)
   Genes: ERR2230131.contigs.RAST.CDS.1845

6. Purine-Nucleoside Phosphorylase (Inosine) (PUNP5), EC 2.4.2.1, 2.4.2.15
   Inosine + phosphate <=> Hypoxanthine + alpha-D-Ribose 1-phosphate  (cytosol)
   Genes: ERR2230131.contigs.RAST.CDS.1845

7. Purine-Nucleoside Phosphorylase (Guanosine) (PUNP3), EC 2.4.2.1, 2.4.2.15
   Guanosine + phosphate <=> Guanine + alpha-D-Ribose 1-phosphate  (cytosol)
   Genes: ERR2230131.contigs.RAST.CDS.1845

8. 5-Nucleotidase (IMP) (NTD11), EC 3.1.3.5, 3.1.3.99
   H2O + IMP => Inosine + phosphate  (cytosol)
   Genes: ERR2230131.contigs.RAST.CDS.1904 or ERR2230131.contigs.RAST.CDS.1902 or ERR2230131.contigs.RAST.CDS.208

9. Xanthine phosphoribosyltransferase, reversible (XPPTr), EC 2.4.2.22, 2.4.2.8
   Diphosphate + Xanthosine 5-phosphate <=> 5-Phospho-alpha-D-ribose 1-diphosphate + Xanthine  (cytosol)
   Genes: ERR2230131.contigs.RAST.CDS.2321 or ERR2230131.contigs.RAST.CDS.992

Genes: ERR2230131.contigs.RAST.CDS.2561, ERR2230131.contigs.RAST.CDS.2560, ERR2230131.contigs.RAST.CDS.1020, ERR2230131.contigs.RAST.CDS.1904, ERR2230131.contigs.RAST.CDS.1902, ERR2230131.contigs.RAST.CDS.208, ERR2230131.contigs.RAST.CDS.1845, ERR2230131.contigs.RAST.CDS.2321, ERR2230131.contigs.RAST.CDS.992